Organism: Corallococcus exiguus. Proteins placed by automatic annotation (unreviewed entries).

Sub-pathway: 5-phospho-alpha-D-ribose 1-diphosphate from D-ribose 5-phosphate (route I)
Step 1 of 1: ribose-phosphate diphosphokinase (EC 2.7.6.1). Genes: prs (GTZ93_19385, A0A7X4YCV8)
  D-ribose 5-phosphate + ATP = 5-phospho-alpha-D-ribose 1-diphosphate + AMP + H(+) [RHEA:15609]

Pathway: 5-phospho-alpha-D-ribose 1-diphosphate biosynthesis (metabolic intermediate biosynthesis) in Corallococcus exiguus.
